L-proline biosynthesis in Chryseobacterium cheonjiense

Class: Amino-acid biosynthesis. Proteins placed by automatic annotation (unreviewed entries).

Sub-pathway: L-proline from L-glutamate 5-semialdehyde
Step 1 of 1: pyrroline-5-carboxylate reductase (EC 1.5.1.2). Genes: proC (HHL20_00855, A0A7Y0FH17)
  L-proline + NAD(+) = (S)-1-pyrroline-5-carboxylate + NADH + 2 H(+) [RHEA:14105]
  L-proline + NADP(+) = (S)-1-pyrroline-5-carboxylate + NADPH + 2 H(+) [RHEA:14109]

Not placed at a step:
Other members. Genes: rocD (HHL20_15190, A0A7Y0A916)
